One subsystem of EMBL GEMs Massilia timonae NEU, a genome-scale metabolic model of Massilia timonae NEU: 3 reactions and 3 genes.
The model file names no subsystems; reactions are grouped by the subsystem or pathway that their identifiers have in BiGG, VMH, KEGG or MetaCyc, so a group may be only a fragment of its pathway.

1. Acyl-CoA dehydrogenase (butanoyl-CoA), EC 1.3.99.2
   Crotonoyl-CoA + H+ + Nicotinamide adenine dinucleotide - reduced -> Butanoyl-CoA + Nicotinamide adenine dinucleotide  (cytosol)
   Genes: WP_005666918.1

2. Acyl-CoA dehydrogenase (hexanoyl-CoA), EC 1.3.1.44
   H+ + Trans-Hex-2-enoyl-CoA + Nicotinamide adenine dinucleotide - reduced -> Hexanoyl-CoA (n-C6:0CoA) + Nicotinamide adenine dinucleotide  (cytosol)
   Genes: WP_005666918.1

3. Fatty acid  CoA ligase  tetradecanoate
   ATP + Coenzyme A + Tetradecanoate (n-C14:0) -> AMP + Diphosphate + Tetradecanoyl-CoA (n-C14:0CoA)  (cytosol)
   Genes: WP_071362137.1 or WP_071363762.1

Genes: WP_005666918.1, WP_071362137.1, WP_071363762.1

Subsystem: Fatty Acid Degradation